# Protein modification > phosphorylation > TKL protein kinase superfamily > protein kinase (C-Lectin)

Organism: Triticum aestivum
Source: MapMan bin assignment (PLAZA 5.0)

Genes assigned to this bin (3):
- LOC123077189 (C-type lectin receptor-like tyrosine-protein kinase At1g52310)
- LOC123068675 (C-type lectin receptor-like tyrosine-protein kinase At1g52310)
- LOC123060180 (C-type lectin receptor-like tyrosine-protein kinase At1g52310)

Identifier: 18.4.1.27
Parent bin: Protein modification > phosphorylation > TKL protein kinase superfamily
